Pathway: Nucleotide excision repair - Mammaliicoccus sciuri
KEGG pathway sscu03420
Organism: Mammaliicoccus sciuri (Prokaryotes > Bacteria > Bacilli > Mammaliicoccus)
The steps and any description are KEGG's general ones. This genome's genes are matched to them by orthology.
Class: Genetic Information Processing > Replication and repair

[Genes]
  mfd (CEP64_11865): transcription-repair coupling factor [K03723; EC 5.6.2.4]
  CEP64_09610: excinuclease ABC subunit UvrA [K03701]
  CEP64_09615: excinuclease ABC subunit UvrB [K03702]
  CEP64_07770: excinuclease ABC subunit UvrC [K03703]
  pcrA (CEP64_03515): DNA helicase PcrA [K03657; EC 5.6.2.4]
  CEP64_04850: DNA polymerase I [K02335; EC 2.7.7.7]
  ligA (CEP64_03520): NAD-dependent DNA ligase LigA [K01972; EC 6.5.1.2]
